Propanoate metabolism in Cyprinus carpio
Subsystem of 7962 (GEMsforTrophicLevels), a genome-scale metabolic model of Cyprinus carpio. It holds 19 reactions and 58 genes.

- ATP + CoA + propanoate -> AMP + PPi + propanoyl-CoA in the cytosol. HMR_0153 (EC 6.2.1.17, 6.2.1.1, 3.1.2.2), encoded by ENSCCRG00000008701 or ENSCCRG00000008713 or ENSCCRG00000030923 or ENSCCRG00000035112 or ENSCCRG00000038939. PMID 11013297, 10843999, 11150295, 1924964, 2009071, 7341659.
- AMP + H+ + propanoyl-CoA <-> CoA + propinol adenylate in the cytosol. HMR_4331 (EC 6.2.1.17, 6.2.1.1), encoded by ENSCCRG00000008701 or ENSCCRG00000008713 or ENSCCRG00000030923 or ENSCCRG00000035112 or ENSCCRG00000038939. PMID 10843999, 1924964, 2009071, 2884217, 7341659.
- H2O + OAA + propanoyl-CoA -> 2-methylcitrate + CoA + H+ in the cytosol. HMR_8078, no gene assigned.
- 2-oxobutyrate + CoA + NAD+ -> CO2 + NADH + propanoyl-CoA in the mitochondria. HMR_3800 (EC 1.2.7.2), encoded by (ENSCCRG00000004330 or ENSCCRG00000030601) and (ENSCCRG00000010348 or ENSCCRG00000017874) and (ENSCCRG00000036752 or ENSCCRG00000036779). PMID 2649080, 283398, 3718468, 9381974.
- FAD + propanoyl-CoA -> acrylyl-CoA + FADH2 in the mitochondria. HMR_3212 (EC 1.3.99.3), encoded by ENSCCRG00000020087 or ENSCCRG00000027219.
- AMP + PPi + propanoyl-CoA <-> ATP + CoA + propanoate in the mitochondria. HMR_3797 (EC 6.2.1.17), encoded by ENSCCRG00000008701 or ENSCCRG00000008713 or ENSCCRG00000030923 or ENSCCRG00000035112 or ENSCCRG00000038939. PMID 10843999, 11150295, 1924964, 2009071, 7341659.
- ATP + H+ + propanoate <-> PPi + propinol adenylate in the mitochondria. HMR_4460 (EC 6.2.1.1, 6.2.1.17), encoded by ENSCCRG00000008701 or ENSCCRG00000008713 or ENSCCRG00000030923 or ENSCCRG00000035112 or ENSCCRG00000038939. PMID 10843999, 1924964, 2009071, 2884217, 7341659.
- ATP + H+ + propanoate -> PPi + propinol adenylate in the cytosol. HMR_4459 (EC 6.2.1.1, 6.2.1.17), encoded by ENSCCRG00000008701 or ENSCCRG00000008713 or ENSCCRG00000030923 or ENSCCRG00000035112 or ENSCCRG00000038939. PMID 10843999, 1924964, 2009071, 2884217, 7341659.
- acetoacetate + H+ -> acetone + CO2 in the mitochondria. HMR_4464 (EC 4.1.1.4), no gene assigned. PMID 4076528, 4624981, 963888.
- 3-hydroxypropionyl-CoA + H2O -> CoA + H+ + hydracrylate in the mitochondria. HMR_4741 (EC 3.1.2.4), encoded by ENSCCRG00000028535 or ENSCCRG00000028544. PMID 10989434, 8188708, 8824301.
- hydracrylate + NAD+ -> 3-oxopropanoate + H+ + NADH in the mitochondria. HMR_4497 (EC 1.1.1.59), encoded by ENSCCRG00000009491 or ENSCCRG00000023789. PMID 13672942.
- 3-oxopropanoate + CoA + NAD+ -> acetyl-CoA + CO2 + NADH in the mitochondria. HMR_4282 (EC 1.2.1.18, 1.2.1.27), encoded by ENSCCRG00000033778 or ENSCCRG00000035245 or ENSCCRG00000051179 or ENSCCRG00000051205. PMID 10989432, 1527093, 2768248, 4285894.
- 2 H+ + malonyl-CoA + NADPH <-> H2O + NADP+ + 3-oxopropionyl-CoA in the mitochondria. 3-Oxopropionyl Coenzyme A:NAD+ Oxidoreductase, no gene assigned.
- 3-hydroxypropionyl-CoA + NADP+ <-> H+ + NADPH + 3-oxopropionyl-CoA in the mitochondria. HMR 9804 (EC 1.1.1.-), encoded by ENSCCRG00000000156 or ENSCCRG00000000812 or ENSCCRG00000002068 or ENSCCRG00000008071 or ENSCCRG00000008080 or ENSCCRG00000008082 or ENSCCRG00000009695 or ENSCCRG00000010930 or ENSCCRG00000011070 or ENSCCRG00000011075 or ENSCCRG00000011500 or ENSCCRG00000012773 or ENSCCRG00000013350 or ENSCCRG00000016754 or ENSCCRG00000017500 or ENSCCRG00000017505 or ENSCCRG00000017958 or ENSCCRG00000018139 or ENSCCRG00000019376 or ENSCCRG00000019406 or ENSCCRG00000019742 or ENSCCRG00000019797 or mdh1b or ENSCCRG00000024133 or hsd11b2 or ENSCCRG00000032083 or ENSCCRG00000034076 or ENSCCRG00000036223 or ENSCCRG00000036576 or ENSCCRG00000037967 or LOC109076340 or ENSCCRG00000043797 or ENSCCRG00000047036 or ENSCCRG00000047942 or ENSCCRG00000048209 or ENSCCRG00000049728 or ENSCCRG00000051672.
- NAD+ + hydracrylate <-> H+ + NADH + 3-oxopropanoate in the cytosol. 3-Hydroxypropionate Dehydrogenase (EC 1.1.1.59), no gene assigned. PMID 4507604.
- ATP + CoA + propanoate -> ADP + Pi + propanoyl-CoA in the cytosol. Acetate Coenzyme A Ligase (ADP-Forming) (EC 6.2.1.13), encoded by ENSCCRG00000008701 or ENSCCRG00000008713. PMID 10843999.
- H2O + (Z)-But-2-Ene-1,2,3-Tricarboxylate <-> (2S,3R)-3-Hydroxybutane-1,2,3-Tricarboxylate in the cytosol. 2-Methylisocitrate Dehydratase (EC 4.2.1.99), no gene assigned. PMID 7675781, 856801.
- H2O + 2-Methyl-3-Oxo-Valeryl Coenzyme A -> CoA + H+ + 2-Methyl-3-Oxo-Valerate in the mitochondria. Formation of 2-Methyl-3-Oxo-Valerate, no gene assigned.
- H+ + NADH + 2-Methyl-3-Oxo-Valerate <-> NAD+ + 2-Methyl-3-Hydroxy-Valerate in the cytosol. Formation of 2-Methyl-3-Hydroxy-Valerate, no gene assigned.